A KEGG organism pathway
Organism: Corynebacterium macginleyi (Prokaryotes > Bacteria > Actinomycetota > Corynebacterium)
Genes are placed on KEGG's reference pathway by orthology. The organism may not use every step.

Reaction sequence 1
(1) Pimeloyl-[acyl-carrier protein] => 8-Amino-7-oxononanoate. Pimeloyl-[acyl-carrier protein] + L-Alanine <=> 8-Amino-7-oxononanoate + Acyl-carrier protein + CO2 (R10124, EC 2.3.1.47). Catalysed by 8-amino-7-oxononanoate synthase: GWO64_003755.
(2) New starting compound: Pimeloyl-CoA => 8-Amino-7-oxononanoate. Pimeloyl-CoA + L-Alanine <=> 8-Amino-7-oxononanoate + CoA + CO2 (R03210, EC 2.3.1.47). Catalysed by 8-amino-7-oxononanoate synthase: GWO64_003755.
(3) 8-Amino-7-oxononanoate => 7,8-Diaminononanoate. S-Adenosyl-L-methionine + 8-Amino-7-oxononanoate <=> S-Adenosyl-4-methylthio-2-oxobutanoate + 7,8-Diaminononanoate (R03231, EC 2.6.1.62). Catalysed by adenosylmethionine---8-amino-7-oxononanoate aminotransferase: GWO64_002860.
(4) 7,8-Diaminononanoate => Dethiobiotin. ATP + 7,8-Diaminononanoate + CO2 <=> ADP + Orthophosphate + Dethiobiotin (R03182, EC 6.3.3.3). Catalysed by dethiobiotin synthetase: bioD (GWO64_002865).
(5) Dethiobiotin => Biotin. Dethiobiotin + Sulfur donor + 2 S-Adenosyl-L-methionine + 2 e- + 2 H+ <=> Biotin + 2 L-Methionine + 2 5'-Deoxyadenosine (R01078, EC 2.8.1.6). Catalysed by biotin synthase: bioB (GWO64_000325).

Further reactions
Pimelate => Pimeloyl-CoA. ATP + Pimelate + CoA <=> AMP + Diphosphate + Pimeloyl-CoA (R03209, EC 6.2.1.14). Catalysed by 6-carboxyhexanoate--CoA ligase: GWO64_003750.
8-Amino-7-(carboxyamino)nonanoate => Dethiobiotin. 8-Amino-7-(carboxyamino)nonanoate + ATP <=> Dethiobiotin + ADP + Orthophosphate (R12934, EC 6.3.3.3). Catalysed by dethiobiotin synthetase: bioD.
Biotin => Biotinyl-5'-AMP. ATP + Biotin <=> Diphosphate + Biotinyl-5'-AMP (R01074, EC 6.3.4.15). Catalysed by BirA family transcriptional regulator, biotin operon repressor / biotin---[acetyl-CoA-carboxylase] ligase: GWO64_009675.
Biotinyl-5'-AMP => Holo-[carboxylase]. Biotinyl-5'-AMP + Apo-[carboxylase] <=> AMP + Holo-[carboxylase] (R05145, EC 6.3.4.15). Catalysed by BirA family transcriptional regulator, biotin operon repressor / biotin---[acetyl-CoA-carboxylase] ligase: GWO64_009675.

This pathway is Biotin metabolism - Corynebacterium macginleyi.
KEGG pathway cmf00780
Class: Metabolism > Metabolism of cofactors and vitamins

Modules complete in this genome
Biotin biosynthesis, pimeloyl-ACP/CoA => biotin (M00123)
Biotin biosynthesis, BioW pathway, pimelate => pimeloyl-CoA => biotin (M00577)
